D-alanine biosynthesis in Sandaracinus amylolyticus

Class: Amino-acid biosynthesis. Proteins placed by automatic annotation (unreviewed entries).

Sub-pathway: D-alanine from L-alanine
Step 1 of 1: alanine racemase (EC 5.1.1.1). Genes: DB32_000475 (A0A0F6YG17)
  L-alanine = D-alanine [RHEA:20249]
